EMBL GEMs Micromonospora pallida DSM 43817: Nucleotide Salvage Pathway
Organism: Micromonospora pallida DSM 43817
84 reactions and 63 genes.
The model file names no subsystems; reactions are grouped by the subsystem or pathway that their identifiers have in BiGG, VMH, KEGG or MetaCyc, so a group may be only a fragment of its pathway.

reaction | equation | compartment | EC | gene rule | PMID
Adenosine deaminase | Adenosine + H+ + H2O => Inosine + Ammonium | cytosol | 3.5.4.4 | WP_091644983.1 or WP_091646899.1 | -
Purine-nucleoside phosphorylase (Inosine) | Inosine + Phosphate <=> Hypoxanthine + Alpha-D-Ribose 1-phosphate | cytosol | 2.4.2.15 | WP_091648952.1 | -
Hypoxanthine phosphoribosyltransferase (Hypoxanthine) | Hypoxanthine + 5-Phospho-alpha-D-ribose 1-diphosphate => IMP + Diphosphate | cytosol | 2.4.2.8 | WP_088981737.1 | -
Purine-nucleoside phosphorylase (Deoxyinosine) | Deoxyinosine + Phosphate <=> 2-Deoxy-D-ribose 1-phosphate + Hypoxanthine | cytosol | 2.4.2.4 | WP_091648952.1 | -
Deoxyuridine phosphorylase | Deoxyuridine + Phosphate <=> 2-Deoxy-D-ribose 1-phosphate + Uracil | cytosol | 2.4.2.4 | WP_091642454.1 or WP_091648952.1 | -
Purine-nucleoside phosphorylase (Deoxyadenosine) | Deoxyadenosine + Phosphate <=> 2-Deoxy-D-ribose 1-phosphate + Adenine | cytosol | 2.4.2.1 | WP_091648952.1 | -
Purine-nucleoside phosphorylase (Deoxyguanosine) | Deoxyguanosine + Phosphate <=> 2-Deoxy-D-ribose 1-phosphate + Guanine | cytosol | 2.4.2.4 | WP_091648952.1 | -
Thymidine phosphorylase | Phosphate + Thymidine <=> 2-Deoxy-D-ribose 1-phosphate + Thymine | cytosol | 2.4.2.4 | WP_091642454.1 or WP_091646906.1 | -
Guanine phosphoribosyltransferase | Guanine + 5-Phospho-alpha-D-ribose 1-diphosphate => GMP + Diphosphate | cytosol | 2.4.2.8 | WP_091644896.1 | -
Guanylate kinase (GMP:ATP) | ATP + GMP <=> ADP + GDP | cytosol | 2.7.4.8 | - | -
Purine-nucleoside phosphorylase (Guanosine) | Guanosine + Phosphate <=> Guanine + Alpha-D-Ribose 1-phosphate | cytosol | 2.4.2.15 | WP_091648952.1 | -
Purine-nucleoside phosphorylase (Adenosine) | Adenosine + Phosphate <=> Adenine + Alpha-D-Ribose 1-phosphate | cytosol | 2.4.2.1 | WP_091648952.1 | -
Adenine phosphoribosyltransferase | Adenine + 5-Phospho-alpha-D-ribose 1-diphosphate => AMP + Diphosphate | cytosol | 2.4.2.8 | WP_091644896.1 or WP_091648034.1 | -
Purine-nucleoside phosphorylase (Xanthosine) | Phosphate + Xanthosine <=> Alpha-D-Ribose 1-phosphate + Xanthine | cytosol | 2.4.2.1 | WP_091648952.1 | -
Pyrimidine-nucleoside phosphorylase (uracil) | Phosphate + Uridine <=> Alpha-D-Ribose 1-phosphate + Uracil | cytosol | 2.4.2.3 | WP_091642454.1 | -
Uracil phosphoribosyltransferase | 5-Phospho-alpha-D-ribose 1-diphosphate + Uracil => Diphosphate + UMP | cytosol | 2.4.2.9 | WP_091644790.1 or WP_091646885.1 | -
5'-nucleotidase (UMP) | H2O + UMP => Phosphate + Uridine | cytosol | 3.1.3.5 | WP_091649408.1 | -
Uridine kinase  ATPUridine | ATP + Uridine => ADP + H+ + UMP | cytosol | 2.7.1.48 | WP_091650747.1 | -
UMP kinase | ATP + UMP <=> ADP + UDP | cytosol | 2.7.4.4 | WP_091644635.1 or WP_091644767.1 or WP_091646122.1 | -
Uridine kinase (GTP:Uridine) | GTP + Uridine => GDP + H+ + UMP | cytosol | 2.7.1.48 | WP_091650747.1 | -
Xanthine dehydrogenase | H2O + NAD+ + Xanthine => H+ + NADH + Urate | cytosol | 1.17.1.4 | WP_091643475.1 | -
Adenylate kinase | AMP + ATP <=> 2 ADP | cytosol | 2.7.4.3 | WP_091650274.1 | -
Adentylate kinase (GTP) | AMP + GTP <=> ADP + GDP | cytosol | 2.7.4.4 | WP_091650274.1 | -
Adenylate cyclase | ATP => CAMP + Diphosphate | cytosol | 4.6.1.1 | WP_091638720.1 or WP_091649113.1 or WP_091649901.1 or WP_091652586.1 or (WP_091649113.1 and WP_091653070.1) | -
3',5'-cyclic-nucleotide phosphodiesterase | CAMP + H2O => AMP + H+ | cytosol | 3.1.4.53 | WP_091646764.1 | -
Adenosine kinase | Adenosine + ATP => ADP + AMP + H+ | cytosol | 2.7.1.74 | WP_091638612.1 or WP_091638687.1 or WP_091650274.1 | -
Ap4A synthetase | 2 ATP + H+ => P1,P4-Bis(5'-adenosyl) tetraphosphate + Diphosphate | cytosol | 2.7.7 | WP_091649280.1 | -
Ap4A hydrolase | P1,P4-Bis(5'-adenosyl) tetraphosphate + H2O => 2 ADP + 2 H+ | cytosol | 3.6.1.41 | WP_091644972.1 or WP_091649149.1 | -
ATP amine hydrolysis (spontaneous) | ATP + H+ + H2O => ITP + Ammonium | cytosol | 3.5.4.18 | none (spontaneous) | -
Adentylate kinase (ITP) | AMP + ITP <=> ADP + IDP | cytosol | - | WP_091650274.1 | -
Nucleoside-triphosphatase (ITP) | H2O + ITP => H+ + IDP + Phosphate | cytosol | 3.6.1.5 | WP_091638916.1 | -
Nucleoside triphosphate pyrophosphorylase (itp) | H2O + ITP => H+ + IMP + Diphosphate | cytosol | 3.6.1.8 | WP_091646540.1 or WP_091646823.1 | -
Cytosine deaminase | Cytosine + H+ + H2O => Ammonium + Uracil | cytosol | 3.5.4.1 | WP_091653855.1 or WP_091654140.1 | -
Cytidine deaminase | Cytidine + H+ + H2O => Ammonium + Uridine | cytosol | 3.5.4.5 | WP_091646907.1 | -
ATP:cytidine 5'-phosphotransferase | ATP + Cytidine => ADP + CMP + H+ | cytosol | 2.7.1.48 | WP_091650747.1 | -
Cytidine kinase (GTP) | Cytidine + GTP => CMP + GDP + H+ | cytosol | 2.7.1.48 | WP_091650747.1 | -
Cytidylate kinase (CMP) | ATP + CMP <=> ADP + CDP | cytosol | 2.7.4.25 | WP_091644635.1 or WP_091644767.1 | -
Nucleoside-diphosphate kinase (ATP:CDP) | ATP + CDP <=> ADP + CTP | cytosol | 2.7.4.6 | WP_091651814.1 | -
Nucleoside-triphosphatase (CTP) | CTP + H2O => CDP + H+ + Phosphate | cytosol | 3.6.1.5 | WP_091638916.1 | -
Ribonucleoside-diphosphate reductase (CDP) | CDP + Reduced thioredoxin => DCDP + H2O + Oxidized thioredoxin | cytosol | 1.17.4.1 | WP_091645873.1 or WP_091646975.1 or WP_091648225.1 | -
Cytidylate kinase (dCMP) | ATP + DCMP <=> ADP + DCDP | cytosol | 2.7.4.25 | WP_091644635.1 or WP_091644767.1 | -
Nucleoside-diphosphate kinase (ATP:dCDP) | ATP + DCDP <=> ADP + DCTP | cytosol | 2.7.4.6 | WP_091651814.1 | -
DCTP deaminase | DCTP + H+ + H2O => DUTP + Ammonium | cytosol | 3.5.4.13 | WP_091648060.1 | -
DUTP diphosphatase | DUTP + H2O => DUMP + H+ + Diphosphate | cytosol | 3.6.1.23 | WP_091645825.1 or WP_091646823.1 or WP_091648475.1 | -
5'-nucleotidase (dUMP) | DUMP + H2O => Deoxyuridine + Phosphate | cytosol | 3.1.3.89 | WP_091649408.1 | -
Deoxyuridine kinase (ATP:Deoxyuridine) | ATP + Deoxyuridine => ADP + DUMP + H+ | cytosol | 2.7.1.21 | WP_091641682.1 | -
Thymidylate synthase | DUMP + 5,10-Methylenetetrahydrofolate => 7,8-Dihydrofolate + DTMP | cytosol | 2.1.1.45 | WP_091645988.1 or WP_091652626.1 | -
DTMP kinase | ATP + DTMP <=> ADP + DTDP | cytosol | 2.7.4.9 | WP_091639614.1 or WP_091653960.1 | -
Nucleoside-diphosphate kinase (ATP:dTDP) | ATP + DTDP <=> ADP + DTTP | cytosol | 2.7.4.6 | WP_091651814.1 | -
Nucleoside triphosphate pyrophosphorylase (dttp) | DTTP + H2O => DTMP + H+ + Diphosphate | cytosol | 3.6.1.19 | WP_091646823.1 or WP_091648475.1 | -
5'-nucleotidase (dTMP) | DTMP + H2O => Phosphate + Thymidine | cytosol | 3.1.3.89 | WP_091649408.1 | -
Thymidine kinase (ATP:thymidine) | ATP + Thymidine => ADP + DTMP + H+ | cytosol | 2.7.1.21 | WP_091639614.1 or WP_091641682.1 | -
Uridylate kinase (dUMP) | ATP + DUMP <=> ADP + DUDP | cytosol | 2.7.4.9 | WP_091639614.1 | -
Nucleoside-diphosphate kinase (ATP:dUDP) | ATP + DUDP <=> ADP + DUTP | cytosol | 2.7.4.6 | WP_091651814.1 | -
Nucleoside triphosphate pyrophosphorylase (dctp) | DCTP + H2O => DCMP + H+ + Diphosphate | cytosol | 3.6.1.65 | WP_091641072.1 or WP_091646823.1 or WP_091648475.1 or WP_091650691.1 | -
Nucleoside triphosphate pyrophosphorylase (ctp) | CTP + H2O => CMP + H+ + Diphosphate | cytosol | 3.6.1.8 | WP_091641072.1 or WP_091646823.1 or WP_091650691.1 | -
Deoxyadenosine deaminase | Deoxyadenosine + H+ + H2O => Deoxyinosine + Ammonium | cytosol | 3.5.4.4 | WP_091644983.1 | -
Diguanylate cyclase | 2 GTP => 2 Diphosphate + Cyclic diguanosine monophosphate | cytosol | - | WP_091643432.1 or WP_091647068.1 or WP_091649044.1 or WP_091650173.1 or WP_091651171.1 or WP_091652329.1 or WP_091653756.1 or WP_091653875.1 or WP_091654056.1 | -
GTP diphosphohydrolase | GTP + 2 H2O => GMP + 2 H+ + 2 Phosphate | cytosol | 3.6.1.5 | WP_091644893.1 | -
GTP amine hydrolysis (spontaneous) | GTP + H+ + H2O => Ammonium + XTP | cytosol | - | none (spontaneous) | -
Nucleoside triphosphate pyrophosphorylase (xtp) | H2O + XTP => H+ + Diphosphate + Xanthosine 5'-phosphate | cytosol | 3.6.1.66 | WP_091646540.1 | -
Linear diguanylate phosphodiesterase | H2O + 5-Phosphoguanylyl(3->5)guanosine => 2 GMP + H+ | cytosol | - | - | -
Nucleoside-diphosphate kinase (ATP:GDP) | ATP + GDP <=> ADP + GTP | cytosol | 2.7.4.6 | WP_091651814.1 | -
Nucleoside-diphosphate kinase (ATP:UDP) | ATP + UDP <=> ADP + UTP | cytosol | 2.7.4.6 | WP_091651814.1 | -
Nucleoside triphosphate pyrophosphorylase (utp) | H2O + UTP => H+ + Diphosphate + UMP | cytosol | 3.6.1.8 | WP_091646823.1 | -
Nicotinate-nucleotide adenylyltransferase | ATP + H+ + Nicotinate D-ribonucleotide <=> Deamino-NAD+ + Diphosphate | cytosol | 2.7.7.18 | WP_091651865.1 | -
5'-nucleotidase (XMP) | H2O + Xanthosine 5'-phosphate => Phosphate + Xanthosine | periplasm | 3.1.3.5 | WP_091649053.1 | -
5'-nucleotidase (IMP) | H2O + IMP => Inosine + Phosphate | periplasm | 3.1.3.5 | WP_091649053.1 | -
5'-nucleotidase (UMP) | H2O + UMP => Phosphate + Uridine | periplasm | 3.1.3.5 | WP_091649053.1 | -
5'-nucleotidase (dCMP) | DCMP + H2O => Deoxycytidine + Phosphate | periplasm | 3.1.3.89 | WP_091649053.1 | -
5'-nucleotidase (AMP) | AMP + H2O => Adenosine + Phosphate | periplasm | 3.1.3.5 | WP_091649053.1 | -
5'-nucleotidase (dGMP) | DGMP + H2O => Deoxyguanosine + Phosphate | periplasm | 3.1.3.89 | WP_091649053.1 | -
Nucleoside-triphosphatase (GTP) | GTP + H2O => GDP + H+ + Phosphate | cytosol | 3.6.5.6 | WP_091638916.1 | -
Nucleoside triphosphate pyrophosphorylase (gtp) | GTP + H2O => GMP + H+ + Diphosphate | cytosol | 3.6.1.8 | WP_091646823.1 or WP_091650492.1 | -
Nucleoside triphosphate pyrophosphorylase (atp) | ATP + H2O => AMP + H+ + Diphosphate | cytosol | 3.6.1.8 | WP_091646823.1 | -
Nucleoside triphosphate tripolyhydrolase | GTP + H2O => Guanosine + Inorganic triphosphate | cytosol | - | WP_091652091.1 | -
Ribonucleoside-diphosphate reductase (ADP) | ADP + Reduced thioredoxin => DADP + H2O + Oxidized thioredoxin | cytosol | 1.17.4.1 | WP_091645873.1 or WP_091646975.1 or WP_091648225.1 | -
Deoxyadenylate kinase | ATP + DAMP <=> ADP + DADP | cytosol | 2.7.4.3 | WP_091648238.1 or WP_091650274.1 | -
Nucleoside-diphosphate kinase (ATP:dADP) | ATP + DADP <=> ADP + DATP | cytosol | 2.7.4.6 | WP_091651814.1 | -
Nucleoside triphosphate pyrophosphorylase (datp) | DATP + H2O => DAMP + H+ + Diphosphate | cytosol | 3.6.1.19 | WP_091646823.1 | -
Ribonucleoside-diphosphate reductase (GDP) | GDP + Reduced thioredoxin => DGDP + H2O + Oxidized thioredoxin | cytosol | 1.17.4.1 | WP_091645873.1 or WP_091646975.1 or WP_091648225.1 | -
Nucleoside-diphosphate kinase (ATP:dGDP) | ATP + DGDP <=> ADP + DGTP | cytosol | 2.7.4.6 | WP_091651814.1 | -
Nucleoside triphosphate tripolyhydrolase | DGTP + H2O => Deoxyguanosine + Inorganic triphosphate | cytosol | 3.1.5.1 | WP_091652091.1 | -
Ribonucleoside-diphosphate reductase (UDP) | Reduced thioredoxin + UDP => DUDP + H2O + Oxidized thioredoxin | cytosol | 1.17.4.1 | WP_091645873.1 or WP_091646975.1 or WP_091648225.1 | -

Genes: WP_091644983.1, WP_091646899.1, WP_091650274.1, WP_091638720.1, WP_091649113.1, WP_091649901.1, WP_091652586.1, WP_091653070.1, WP_091638612.1, WP_091638687.1, WP_091644896.1, WP_091648034.1, WP_091644972.1, WP_091649149.1, WP_091649280.1, WP_091653855.1, WP_091654140.1, WP_091646907.1, WP_091650747.1, WP_091644635.1, WP_091644767.1, WP_091648238.1, WP_091648060.1, WP_091643432.1, WP_091647068.1, WP_091649044.1, WP_091650173.1, WP_091651171.1, WP_091652329.1, WP_091653756.1, WP_091653875.1, WP_091654056.1, WP_091639614.1, WP_091653960.1, WP_091641682.1, WP_091642454.1, WP_091648952.1, WP_091645825.1, WP_091646823.1, WP_091648475.1, WP_091644893.1, WP_088981737.1, WP_091651814.1, WP_091651865.1, WP_091649408.1, WP_091649053.1, WP_091638916.1, WP_091646540.1, WP_091650492.1, WP_091641072.1, WP_091650691.1, WP_091652091.1, WP_091646764.1, WP_091645873.1, WP_091646975.1, WP_091648225.1, WP_091646906.1, WP_091645988.1, WP_091652626.1, WP_091646122.1, WP_091644790.1, WP_091646885.1, WP_091643475.1